Organism: Boseongicola aestuarii. Proteins placed by automatic annotation (unreviewed entries).

Sub-pathway: 5-aminolevulinate from glycine
Step 1 of 1: 5-aminolevulinate synthase (EC 2.3.1.37). Genes: hemA_2 (BOA8489_00451, A0A238IV71), hemA_1 (BOA8489_00038, A0A238IVA5)
  succinyl-CoA + glycine + H(+) = 5-aminolevulinate + CO2 + CoA [RHEA:12921]

Sub-pathway: coproporphyrinogen-III from 5-aminolevulinate
Step 1 of 4: porphobilinogen synthase (EC 4.2.1.24). Genes: hemB (BOA8489_00360, A0A238IUZ8)
  2 5-aminolevulinate = porphobilinogen + 2 H2O + H(+) [RHEA:24064]
Step 2 of 4: hydroxymethylbilane synthase (EC 2.5.1.61). Genes: hemC (BOA8489_01003, A0A238IYG5)
  4 porphobilinogen + H2O = hydroxymethylbilane + 4 NH4(+) [RHEA:13185]
Step 4 of 4: uroporphyrinogen decarboxylase (EC 4.1.1.37). Genes: hemE (BOA8489_01002, A0A238IZ09)
  uroporphyrinogen III + 4 H(+) = coproporphyrinogen III + 4 CO2 [RHEA:19865]

Sub-pathway: protoporphyrinogen-IX from coproporphyrinogen-III (AdoMet route)
Step 1 of 1: coproporphyrinogen dehydrogenase (EC 1.3.98.3). Genes: hemN_1 (BOA8489_00642, A0A238IXF4)
  coproporphyrinogen III + 2 S-adenosyl-L-methionine = protoporphyrinogen IX + 2 5'-deoxyadenosine + 2 L-methionine + 2 CO2 [RHEA:15425]

Sub-pathway: protoporphyrin-IX from protoporphyrinogen-IX
Step 1 of 1. Genes: BOA8489_03116 (A0A238J3R9)
  protoporphyrinogen IX + 3 A = protoporphyrin IX + 3 AH2 [RHEA:62000]

Pathway: protoporphyrin-IX biosynthesis (porphyrin-containing compound metabolism) in Boseongicola aestuarii.
